L-histidine biosynthesis

Organism: Nelumbo nucifera
Source: SacredlotusCyc enzyme list, placed on PMN pathways by enzyme name (computationally predicted pathway/genome database)

Reactions in order:
1. ATP + 5-phospho-α-D-ribose 1-diphosphate <=> 1-(5-phospho-β-D-ribosyl)-ATP + diphosphate (EC 2.4.2.17; ATPPHOSPHORIBOSYLTRANS-RXN)
   enzyme: ATP phosphoribosyltransferase, encoded by LOC104611048
2. 1-(5-phospho-β-D-ribosyl)-ATP + H2O => 1-(5-phospho-β-D-ribosyl)-AMP + diphosphate + H+ (EC 3.6.1.31; HISTPRATPHYD-RXN)
   enzyme: phosphoribosyl-ATP pyrophosphatase, encoded by LOC104602782
3. 1-(5-phospho-β-D-ribosyl)-AMP + H2O => 1-(5-phospho-β-D-ribosyl)-5-[(5-phosphoribosylamino)methylideneamino]imidazole-4-carboxamide (EC 3.5.4.19; HISTCYCLOHYD-RXN)
   enzyme: phosphoribosyl-AMP cyclohydrolase, encoded by LOC104602782
4. 1-(5-phospho-β-D-ribosyl)-5-[(5-phosphoribosylamino)methylideneamino]imidazole-4-carboxamide => phosphoribulosylformimino-AICAR-phosphate (EC 5.3.1.16; PRIBFAICARPISOM-RXN)
   enzyme: 1-(5-phosphoribosyl)-5-[(5-phosphoribosylamino)methylideneamino]imidazole-4-carboxamide isomerase, encoded by LOC104588671
5. phosphoribulosylformimino-AICAR-phosphate + L-glutamine => H+ + L-glutamate + D-erythro-1-(imidazol-4-yl)-glycerol 3-phosphate + 5-amino-1-(5-phospho-D-ribosyl)imidazole-4-carboxamide (EC 4.3.2.10; GLUTAMIDOTRANS-RXN)
   enzyme: imidazole glycerol phosphate synthase, encoded by LOC104600724
6. D-erythro-1-(imidazol-4-yl)-glycerol 3-phosphate => 3-(imidazol-4-yl)-2-oxopropyl phosphate + H2O (EC 4.2.1.19; IMIDPHOSDEHYD-RXN)
   enzyme: imidazoleglycerol-phosphate dehydratase, encoded by LOC104610809
7. 3-(imidazol-4-yl)-2-oxopropyl phosphate + L-glutamate <=> L-histidinol phosphate + 2-oxoglutarate (EC 2.6.1.9; HISTAMINOTRANS-RXN)
   enzyme: histidinol-phosphate aminotransferase, encoded by LOC104588574
8. L-histidinol phosphate + H2O => histidinol + phosphate (EC 3.1.3.15; HISTIDPHOS-RXN; location: periplasm (sensu Gram-negative Bacteria), cytosol)
   enzyme: histidinol-phosphatase, encoded by LOC104595613
9. histidinol + NAD+ <=> H+ + histidinal + NADH (EC 1.1.1.23; HISTOLDEHYD-RXN)
   enzyme: histidinol dehydrogenase, encoded by LOC104593575
10. histidinal + NAD+ + H2O => 2 H+ + L-histidine + NADH (EC 1.1.1.23; HISTALDEHYD-RXN)
   enzyme: histidinal dehydrogenase, encoded by LOC104593575

Genes (8): LOC104611048, LOC104602782, LOC104588671, LOC104600724, LOC104610809, LOC104588574, LOC104595613, LOC104593575

Identifier: HISTSYN-PWY
Pathway class: L-histidine Biosynthesis
Linked pathways: 5-amino-1-(5-phospho-D-ribosyl)imidazole-4-carboxamide -> Inosine-5'-phosphate Biosynthesis; 5-phospho-α-D-ribose 1-diphosphate -> PRPP biosynthesis
Evidence in the reference record: experimental

Summary (from the reference record of this pathway):
The pathway in plants is essentially the same as that operating in microorganisms. However, there are a few noteworthy differences between the plant enzymes and the microbial enzymes: 1) the second and third steps are catalyzed by a single bifunctional enzyme in plants. 2) the fifth step, conversion of phosphoribulosylformimino-AICAR-phosphate (BBM III) to D-erythro-1-(imidazol-4-yl)-glycerol 3-phosphate (IGP) and 5-amino-1-(5-phospho-D-ribosyl)imidazole-4-carboxamide (AICAR), requires two catalytic functions, including the transfer of an amide from L-glutamine, and a cyclization reaction. In prokaryotes, these two catalytic activities are encoded by two genes whose proteins form a complex. In yeast and plants, this conversion is catalyzed by a bifunctional enzyme. 3) like the yeast enzyme but unlike the E. coli enzyme, the plant imidazoleglycerol-phosphate dehydratase is a monofunctional enzyme lacking the histidinol phosphatase activity. In all organisms operating the pathway, the enzyme catalyzing the first step is feedback-inhibited by L-histidine. In plants, the entire pathway is located inside the chloroplast. Plant histidine biosynthesis has been recently reviewed in [PMID 16547652]. The overall level of histidine present in Arabidopsis plants seems to be controlled by the activity of the first enzyme in the pathway because overexpression of either AT1G58080 or AT1G09795 increases the total free histidine content measured in the rosette leaves of Arabidopsis plants. Meanwhile, overexpression of seven downstream genes in the pathway fails to increase the histidine levels [PMID 19486323].
